# Protein translocation > nucleus > nucleocytoplasmic transport > nuclear pore complex (NPC) > central subcomplex > nucleoporin (NUP62)

Organism: Schrenkiella parvula
Source: MapMan bin assignment (PLAZA 5.0)

Genes assigned to this bin (1):
- Sp4g27070

Identifier: 23.5.1.1.6.2
Parent bin: Protein translocation > nucleus > nucleocytoplasmic transport > nuclear pore complex (NPC) > central subcomplex
